EMBL GEMs Dyadobacter alkalitolerans DSM 23607: Reactions with no subsystem
Organism: Dyadobacter alkalitolerans DSM 23607
17 reactions and 12 genes.

1. Arsenate reductase (thioredoxin), EC 1.20.4.4
   Arsenate + Reduced thioredoxin -> Arsenite + H2O + Oxidized thioredoxin  (cytosol)
   Genes: WP_026628552.1

2. CYSS2, EC 2.5.1.47
   O-Acetyl-L-serine + Thiosulfate -> Acetate + S-Sulfo-L-cysteine  (cytosol)
   Genes: WP_026628745.1

3. SCYSSL
   2 Reduced glutathione + S-Sulfo-L-cysteine <-> L-Cysteine + Oxidized glutathione + H+ + Sulfite  (cytosol)

4. Biomass reaction
   0.000215957 10-Formyltetrahydrofolate + 0.497466 L-Alanine + 0.000215957 S-Adenosyl-L-methionine + 0.286451 L-Arginine + 0.233442 L-Asparagine + 0.233442 L-Aspartate + 52.4155 ATP + 0.00504062 Calcium + 0.00504062 Chloride + 0.000557809 CoA + 9.68419e-05 Co2+ + 0.129292 CTP + 0.000686609 Cu2+ + 0.0886878 L-Cysteine + 0.0253397 DATP + 0.0261638 DCTP + 0.0261638 DGTP + 0.0253397 DTTP + 0.000215957 FAD + 0.00650293 Fe2+ + 0.00756142 Fe3+ + 0.254849 L-Glutamine + 0.254849 L-Glutamate + 0.59329 Glycine + 0.208303 GTP + 47.0666 H2O + 0.0917461 L-Histidine + 0.281354 L-Isoleucine + 0.189029 Potassium + 0.436303 L-Leucine + 0.332324 L-Lysine + 0.148832 L-Methionine + 0.00840103 Magnesium + 0.000215957 5,10-Methylenetetrahydrofolate + 0.000669178 Mn2+ + 9.68419e-05 Menaquinol 8 + 0.00177318 NAD+ + 0.000432883 NADP+ + 0.179414 L-Phenylalanine + 0.214074 L-Proline + 0.000215957 Pyridoxal 5'-phosphate + 0.000215957 Riboflavin + 0.208977 L-Serine + 0.004201 Sulfate + 0.000215957 5,6,7,8-Tetrahydrofolate + 0.000215957 Thiamine diphosphate + 0.245675 L-Threonine + 0.0550478 L-Tryptophan + 0.133541 L-Tyrosine + 0.0968419 Undecaprenyl-diphospho-N-acetylmuramoyl-(N-acetylglucosamine)-L-ala-D-glu-meso-2,6-diaminopimeloyl-D-ala-D-ala + 0.139553 UTP + 0.409798 L-Valine + 0.000330231 Zinc -> 52.2462 ADP + 52.2462 H+ + 52.242 Phosphate + 0.749462 Diphosphate  (cytosol)

5. Cysteine transaminase irreversible, EC 2.6.1.3
   L-Glutamate + Mercaptopyruvate -> 2-Oxoglutarate + L-Cysteine  (cytosol)
   Genes: WP_026632874.1

6. Cystathionine b synthase
   L-Homocysteine + L-Serine -> H2O + L Cystathionine  (cytosol)

7. Cystathionine g lyase
   H2O + L Cystathionine -> 2-Oxobutanoate + L-Cysteine + Ammonium  (cytosol)
   Genes: WP_084439476.1

8. 3 hydroxyacyl CoA dehydratase  3 hydroxydodecanoyl CoA
   (S)-3-Hydroxydodecanoyl-CoA <-> H2O + Trans Dodec 2 enoyl CoA  (cytosol)

9. NAD(P)H-flavin oxidoreductase, EC 1.5.1.39
   Reduced FMN + NADP+ -> FMN + H+ + NADPH  (cytosol)
   Genes: WP_084439741.1

10. 3 hydroxyacyl CoA dehydrogenase  acetoacetyl CoA
   Acetoacetyl-CoA + H+ + NADH <-> NAD+ + S 3 Hydroxybutyryl CoA  (cytosol)
   Genes: WP_051350291.1

11. 3 hydroxyacyl CoA dehydratase  3 hydroxybutanoyl CoA
   S 3 Hydroxybutyryl CoA <-> Crotonoyl-CoA + H2O  (cytosol)

12. IMP cyclohydrolase, EC 3.5.4.10
   5-Formamido-1-(5-phospho-D-ribosyl)imidazole-4-carboxamide -> H2O + IMP  (cytosol)
   Genes: WP_026628601.1

13. Methylmalonate semialdehyde dehydrogenase
   CoA + NAD+ + 2R 2 Methyl 3 oxopropanoate -> CO2 + NADH + Propanoyl-CoA  (cytosol)
   Genes: WP_026630395.1

14. Nicotinate phosphoribosyltransferase
   Nicotinate D-ribonucleotide + Diphosphate <-> H+ + Nicotinate + 5-Phospho-alpha-D-ribose 1-diphosphate  (cytosol)
   Genes: WP_026632346.1

15. Phosphoglycerate kinase
   3-Phospho-D-glyceroyl phosphate + ADP <-> 3-Phospho-D-glycerate + ATP  (cytosol)
   Genes: WP_026628255.1

16. Phosphoglycerate mutase, EC 5.4.2.12
   3-Phospho-D-glycerate <-> D-Glycerate 2-phosphate  (cytosol)
   Genes: WP_026631256.1

17. Xylose isomerase, EC 5.3.1.5
   D-Fructose -> D-Glucose  (cytosol)
   Genes: WP_026630704.1

Genes: WP_026628552.1, WP_026628745.1, WP_026632874.1, WP_084439476.1, WP_084439741.1, WP_051350291.1, WP_026628601.1, WP_026630395.1, WP_026632346.1, WP_026628255.1, WP_026631256.1, WP_026630704.1